EMBL GEMs Pseudomonas aestusnigri VGXO14: Transport, Outer Membrane
Organism: Pseudomonas aestusnigri VGXO14
31 reactions and 15 genes.
The model file names no subsystems; reactions are grouped by the subsystem or pathway that their identifiers have in BiGG, VMH, KEGG or MetaCyc, so a group may be only a fragment of its pathway.

1. 3,4DHBZt2 (3_4DHBZt2)
   3,4-Dihydroxybenzoate [extracellular space] ⇌ 3,4-Dihydroxybenzoate [periplasm]
   Genes: WP_088273503.1

2. Arsenate transporter (extracellular to periplasm) (ASO4tex)
   Arsenate [extracellular space] ⇌ Arsenate [periplasm]
   Genes: WP_088273578.1 or QUD69_RS01860 [WP_088274683_1]

3. Butanol transport via diffusion (extracellular to periplasm) (BTOHtex)
   Butanol [extracellular space] ⇌ Butanol [periplasm]
   Genes: WP_088273578.1 or QUD69_RS01860 [WP_088274683_1]

4. Benzoate transport via diffusion (extracellular to periplasm) (BZtex)
   Benzoate [extracellular space] ⇌ Benzoate [periplasm]
   Genes: WP_088273578.1 or WP_088274023.1 or QUD69_RS01860 [WP_088274683_1]

5. Catechol transport via diffusion  extracellular to periplasm (CATECHOLtex)
   Catechol [extracellular space] ⇌ Catechol [periplasm]

6. CHOLS LPAREN ex RPAREN (CHOLS_ex)
   Choline sulfate [extracellular space] ⇌ Choline sulfate [periplasm]
   Genes: WP_088273360.1

7. Chloramphenicol transport via TolC system (CMtpp)
   Chloramphenicol [periplasm] + H+ [periplasm] → H+ [cytosol] + Chloramphenicol [extracellular space]
   Genes: WP_088273417.1 and QUD69_RS08205 [WP_088276433_1] and WP_088276434.1

8. Fatty acid (dodecanoate) transport via facilitated irreversible diffusion (extracellular to periplasm) (DDCAtexi)
   Dodecanoate (n-C12:0) [extracellular space] → Dodecanoate (n-C12:0) [periplasm]
   Genes: WP_088274192.1

9. Doxorubicin transport via TolC system (DOXRBCNtpp)
   Doxorubicin [periplasm] + H+ [periplasm] → H+ [cytosol] + Doxorubicin [extracellular space]
   Genes: WP_088273417.1 and QUD69_RS08205 [WP_088276433_1] and WP_088276434.1

10. Fe-enterobactin transport via ton system (extracellular) (FEENTERtonex)
   Fe-enterobactin [extracellular space] + H+ [periplasm] → H+ [cytosol] + Fe-enterobactin [periplasm]

11. Fusidic acid transport via TolC system (FUSAtpp)
   Fusidic acid [periplasm] + H+ [periplasm] → H+ [cytosol] + Fusidic acid [extracellular space]
   Genes: WP_088273417.1 and QUD69_RS08205 [WP_088276433_1] and WP_088276434.1

12. Guanine transport via diffusion (extracellular to periplasm) (GUAtex)
   Guanine [extracellular space] ⇌ Guanine [periplasm]
   Genes: WP_088273578.1 or QUD69_RS01860 [WP_088274683_1]

13. Hexadecanoate transport via facilitated irreversible diffusion (extracellular to periplasm) (HDCAtexi)
   Hexadecanoate (n-C16:0) [extracellular space] → Hexadecanoate (n-C16:0) [periplasm]
   Genes: WP_088274192.1

14. Hexadecenoate transport via facilitated irreversible diffusion (extracellular to periplasm) (HDCEAtexi)
   Hexadecenoate (n-C16:1) [extracellular space] → Hexadecenoate (n-C16:1) [periplasm]
   Genes: WP_088274192.1

15. 4-hydroxyphenylacetate transport via diffusion (extracellular to periplasm) (HPAtex)
   4-Hydroxyphenylacetate [extracellular space] ⇌ 4-Hydroxyphenylacetate [periplasm]
   Genes: WP_088275101.1

16. Isobutyrate transport via diffusion (extracellular to periplasm) (IBTtex)
   Isobutyrate [extracellular space] ⇌ Isobutyrate [periplasm]
   Genes: WP_088273578.1 or QUD69_RS01860 [WP_088274683_1]

17. KDO(2)-lipid IV A transport via vector (periplasm to extracellular) (K2L4Atex)
   KDO(2)-lipid IV(A) [periplasm] → KDO(2)-lipid IV(A) [extracellular space]

18. Minocycline transport via TolC system (MINCYCtpp)
   H+ [periplasm] + Minocycline [periplasm] → H+ [cytosol] + Minocycline [extracellular space]
   Genes: WP_088273417.1 and QUD69_RS08205 [WP_088276433_1] and WP_088276434.1

19. Octadecanoate transport via facilitated irreversible diffusion (extracellular to periplasm) (OCDCAtexi)
   Octadecanoate (n-C18:0) [extracellular space] → Octadecanoate (n-C18:0) [periplasm]
   Genes: WP_088274192.1

20. Octadecenoate (n-C18:1) transport via facilitated irreversible diffusion (extracellular to periplasm) (OCDCEAtexi)
   Octadecenoate (n-C18:1) [extracellular space] → Octadecenoate (n-C18:1) [periplasm]
   Genes: WP_088274192.1

21. Oxalate:Formate antiporter (extracellular to periplasm) (OXFOtex)
   Oxalate [extracellular space] ⇌ Oxalate [periplasm]
   Genes: WP_088273578.1 or QUD69_RS01860 [WP_088274683_1]

22. P Xylt1 (P_Xylt1)
   P-methyltoluene [extracellular space] ⇌ P-methyltoluene [periplasm]

23. Salmochelin S4 Fe III transport via ton system extracellular (SALCHS4FEtonex)
   H+ [periplasm] + Salmochelin-S4-Fe-III [extracellular space] → H+ [cytosol] + Salmochelin-S4-Fe-III [periplasm]
   Genes: (WP_088274240.1 and WP_088274241.1 and WP_088275844.1 and WP_088276151.1) or (WP_088274240.1 and WP_088274241.1 and WP_088275844.1 and WP_088277403.1)

24. Toluene  outer membrane porin transport (TOLtex)
   Toluene [extracellular space] ⇌ Toluene [periplasm]
   Genes: WP_088273578.1 or QUD69_RS01860 [WP_088274683_1]

25. Tetradecanoate transport via facilitated irreversible diffusion (extracellular to periplasm) (TTDCAtexi)
   Tetradecanoate (n-C14:0) [extracellular space] → Tetradecanoate (n-C14:0) [periplasm]
   Genes: WP_088274192.1

26. Tetradecenoate transport via facilitated irreversible diffusion (extracellular to periplasm) (TTDCEAtexi)
   Tetradecenoate (n-C14:1) [extracellular space] → Tetradecenoate (n-C14:1) [periplasm]
   Genes: WP_088274192.1

27. Tetracycline transport via TolC system (TTRCYCtpp)
   H+ [periplasm] + Tetracycline [periplasm] → H+ [cytosol] + Tetracycline [extracellular space]
   Genes: WP_088273417.1 and QUD69_RS08205 [WP_088276433_1] and WP_088276434.1

28. Novobiocin transport via diffusion (extracellular to periplasm) (NOVBCNtex)
   Novobiocin [extracellular space] ⇌ Novobiocin [periplasm]
   Genes: none (spontaneous)

29. Novobiocin transport via TolC system (NOVBCNtpp)
   H+ [periplasm] + Novobiocin [periplasm] → H+ [cytosol] + Novobiocin [extracellular space]
   Genes: WP_088273417.1 and QUD69_RS08205 [WP_088276433_1] and WP_088276434.1

30. Rifampin transport via diffusion (extracellular to periplasm) (RFAMPtex)
   Rifampin [extracellular space] ⇌ Rifampin [periplasm]
   Genes: none (spontaneous)

31. Rifampin transport via TolC system (RFAMPtpp)
   H+ [periplasm] + Rifampin [periplasm] → H+ [cytosol] + Rifampin [extracellular space]
   Genes: WP_088273417.1 and QUD69_RS08205 [WP_088276433_1] and WP_088276434.1

Genes: WP_088273503.1, WP_088273578.1, QUD69_RS01860, WP_088274023.1, WP_088273360.1, WP_088273417.1, QUD69_RS08205, WP_088276434.1, WP_088274192.1, WP_088275101.1, WP_088274240.1, WP_088274241.1, WP_088275844.1, WP_088276151.1, WP_088277403.1